Pathway: Phosphonate and phosphinate metabolism - Planctomicrobium limosum
KEGG pathway plio00440
Organism: Planctomicrobium limosum (Prokaryotes > Bacteria > Planctomycetota > Planctomicrobium)
Derived from the reference map by orthology, which does not show that the pathway is active here.
Only part of this genome's gene assignments is listed here.
Class: Metabolism > Metabolism of other amino acids

Reactions
Phosphonoacetate => Acetate. Phosphonoacetate + H2O <=> Acetate + Orthophosphate (R00318, EC 3.11.1.2). Catalysed by phosphonoacetate hydrolase: phnA (SH527x_001541).
